UMP biosynthesis via de novo pathway in Nocardioides humilatus

Class: Pyrimidine metabolism. Proteins placed by automatic annotation (unreviewed entries).

Sub-pathway: (S)-dihydroorotate from bicarbonate
Step 1 of 3: carbamoyl-phosphate synthase (glutamine-hydrolyzing) (EC 6.3.5.5); glutaminase (EC 3.5.1.2). Genes: carA (F0U44_21640, A0A5B1L6K7)
  hydrogencarbonate + L-glutamine + 2 ATP + H2O = carbamoyl phosphate + L-glutamate + 2 ADP + phosphate + 2 H(+) [RHEA:18633]
  L-glutamine + H2O = L-glutamate + NH4(+) [RHEA:15889]
Step 1 of 3: carbamoyl-phosphate synthase (glutamine-hydrolyzing) (EC 6.3.5.5); carbamoyl-phosphate synthase (ammonia) (EC 6.3.4.16). Genes: carB (F0U44_21635, A0A5B1L4D4)
  hydrogencarbonate + L-glutamine + 2 ATP + H2O = carbamoyl phosphate + L-glutamate + 2 ADP + phosphate + 2 H(+) [RHEA:18633]
  hydrogencarbonate + NH4(+) + 2 ATP = carbamoyl phosphate + 2 ADP + phosphate + 2 H(+) [RHEA:18029]
Step 2 of 3: aspartate carbamoyltransferase (EC 2.1.3.2). Genes: pyrB (F0U44_21650, A0A5B1L693)
  carbamoyl phosphate + L-aspartate = N-carbamoyl-L-aspartate + phosphate + H(+) [RHEA:20013]
Step 3 of 3: dihydroorotase (EC 3.5.2.3). Genes: pyrC (F0U44_21645, A0A5B1L565)
  (S)-dihydroorotate + H2O = N-carbamoyl-L-aspartate + H(+) [RHEA:24296]

Sub-pathway: orotate from (S)-dihydroorotate (quinone route)
Step 1 of 1: dihydroorotate dehydrogenase (quinone) (EC 1.3.5.2). Genes: pyrD (F0U44_21630, A0A5B1L469)
  (S)-dihydroorotate + a quinone = orotate + a quinol [RHEA:30187]

Sub-pathway: UMP from orotate
Step 1 of 2: orotate phosphoribosyltransferase (EC 2.4.2.10). Genes: pyrE (F0U44_04685, A0A5B1LN73)
  orotidine 5'-phosphate + diphosphate = orotate + 5-phospho-alpha-D-ribose 1-diphosphate [RHEA:10380]
Step 2 of 2: orotidine-5'-phosphate decarboxylase (EC 4.1.1.23). Genes: pyrF (F0U44_21625, A0A5B1L403)
  orotidine 5'-phosphate + H(+) = UMP + CO2 [RHEA:11596]
